1-deoxy-D-xylulose 5-phosphate biosynthesis in Vandammella animalimorsus

Class: Metabolic intermediate biosynthesis. Proteins placed by automatic annotation (unreviewed entries).

Sub-pathway: 1-deoxy-D-xylulose 5-phosphate from D-glyceraldehyde 3-phosphate and pyruvate
Step 1 of 1: 1-deoxy-D-xylulose-5-phosphate synthase (EC 2.2.1.7). Genes: dxs (CK625_04365, A0A2A2ALW8)
  D-glyceraldehyde 3-phosphate + pyruvate + H(+) = 1-deoxy-D-xylulose 5-phosphate + CO2 [RHEA:12605]
